# Ribosome - Dyadobacter endophyticus
KEGG pathway dend03010
Organism: Dyadobacter endophyticus (Prokaryotes > Bacteria > Bacteroidota > Dyadobacter)
Derived from the reference map by orthology, which does not show that the pathway is active here.
Only part of this genome's gene assignments is listed here.
Class: Genetic Information Processing > Translation

Genes:
  rplJ (ACN9ML_20250): large subunit ribosomal protein L10 [K02864]
  rplK (ACN9ML_20260): large subunit ribosomal protein L11 [K02867]
  rplN (ACN9ML_24920): large subunit ribosomal protein L14 [K02874]
  rplO (ACN9ML_24965): large subunit ribosomal protein L15 [K02876]
  rplP (ACN9ML_24905): large subunit ribosomal protein L16 [K02878]
  rplR (ACN9ML_24950): large subunit ribosomal protein L18 [K02881]
  rplT (ACN9ML_07340): large subunit ribosomal protein L20 [K02887]
  rplV (ACN9ML_24895): large subunit ribosomal protein L22 [K02890]
  rplW (ACN9ML_24880): large subunit ribosomal protein L23 [K02892]
  rplX (ACN9ML_24925): large subunit ribosomal protein L24 [K02895]
  ACN9ML_03650: 50S ribosomal protein L25/general stress protein Ctc [K02897]
  rpmA (ACN9ML_27620): large subunit ribosomal protein L27 [K02899]
  rpmB (ACN9ML_20830): large subunit ribosomal protein L28 [K02902]
  rpmC (ACN9ML_24910): large subunit ribosomal protein L29 [K02904]
  rplC (ACN9ML_24870): large subunit ribosomal protein L3 [K02906]
  rpmD (ACN9ML_24960): large subunit ribosomal protein L30 [K02907]
  rpmG (ACN9ML_21045): large subunit ribosomal protein L33 [K02913]
  rpmH (ACN9ML_22275): large subunit ribosomal protein L34 [K02914]
  ykgO (ACN9ML_24985): large subunit ribosomal protein L36 [K02919]
  rplE (ACN9ML_24930): large subunit ribosomal protein L5 [K02931]
  rplL (ACN9ML_20245): large subunit ribosomal protein L7/L12 [K02935]
  rplI (ACN9ML_12245): large subunit ribosomal protein L9 [K02939]
  rpsA (ACN9ML_20410): small subunit ribosomal protein S1 [K02945]
  rpsL (ACN9ML_24850): small subunit ribosomal protein S12 [K02950]
  rpsM (ACN9ML_24990): small subunit ribosomal protein S13 [K02952]
  rpsN (ACN9ML_24935): small subunit ribosomal protein S14 [K02954]
  rpsQ (ACN9ML_24915): small subunit ribosomal protein S17 [K02961]
  rpsR (ACN9ML_12250): small subunit ribosomal protein S18 [K02963]
  rpsS (ACN9ML_24890): small subunit ribosomal protein S19 [K02965]
  rpsB (ACN9ML_20495): small subunit ribosomal protein S2 [K02967]
  rpsU (ACN9ML_22625): small subunit ribosomal protein S21 [K02970]
  rpsC (ACN9ML_24900): small subunit ribosomal protein S3 [K02982]
  rpsD (ACN9ML_25000): small subunit ribosomal protein S4 [K02986]
  rpsE (ACN9ML_24955): small subunit ribosomal protein S5 [K02988]
  rpsF (ACN9ML_12255): small subunit ribosomal protein S6 [K02990]
  rpsG (ACN9ML_24855): small subunit ribosomal protein S7 [K02992]
  rpsH (ACN9ML_24940): small subunit ribosomal protein S8 [K02994]
  rpsI (ACN9ML_20500): small subunit ribosomal protein S9 [K02996]
